Valine, leucine and isoleucine degradation - Acanthaster planci (crown-of-thorns starfish)
KEGG pathway aplc00280
Organism: Acanthaster planci (crown-of-thorns starfish) (Eukaryotes > Animals > other Deuterostomes > Echinoderms)
Derived from the reference map by orthology, which does not show that the pathway is active here.
Class: Metabolism > Amino acid metabolism

## Leucine degradation, leucine => acetoacetate + acetyl-CoA (module M00036, complete in this genome)
1) L-Leucine <=> 4-Methyl-2-oxopentanoate. L-Leucine + 2-Oxoglutarate <=> 4-Methyl-2-oxopentanoate + L-Glutamate (R01090, EC 2.6.1.42). Catalysed by branched-chain amino acid aminotransferase: 110975395.
2) 4-Methyl-2-oxopentanoate + Enzyme N6-(lipoyl)lysine => [Dihydrolipoyllysine-residue (2-methylpropanoyl)transferase] S-(3-methylbutanoyl)dihydrolipoyllysine. 4-Methyl-2-oxopentanoate + Thiamin diphosphate <=> 3-Methyl-1-hydroxybutyl-ThPP + CO2 (R07601, EC 1.2.4.4). Catalysed by 2-oxoisovalerate dehydrogenase E1 component subunit alpha: bckdha (110990587); 2-oxoisovalerate dehydrogenase E1 component subunit beta: 110974428. Then: 3-Methyl-1-hydroxybutyl-ThPP + Enzyme N6-(lipoyl)lysine <=> [Dihydrolipoyllysine-residue (2-methylpropanoyl)transferase] S-(3-methylbutanoyl)dihydrolipoyllysine + Thiamin diphosphate (R07602, EC 1.2.4.4). Catalysed by 2-oxoisovalerate dehydrogenase E1 component subunit alpha: bckdha; 2-oxoisovalerate dehydrogenase E1 component subunit beta: 110974428.
3) [Dihydrolipoyllysine-residue (2-methylpropanoyl)transferase] S-(3-methylbutanoyl)dihydrolipoyllysine => 3-Methylbutanoyl-CoA + Enzyme N6-(dihydrolipoyl)lysine. 3-Methylbutanoyl-CoA + Enzyme N6-(dihydrolipoyl)lysine <=> CoA + [Dihydrolipoyllysine-residue (2-methylpropanoyl)transferase] S-(3-methylbutanoyl)dihydrolipoyllysine (R04097, EC 2.3.1.168). Catalysed by 2-oxoisovalerate dehydrogenase E2 component (dihydrolipoyl transacylase): dbt (110982834).
4) Enzyme N6-(dihydrolipoyl)lysine => Enzyme N6-(lipoyl)lysine. Enzyme N6-(dihydrolipoyl)lysine + NAD+ <=> Enzyme N6-(lipoyl)lysine + NADH + H+ (R07618, EC 1.8.1.4). Catalysed by dihydrolipoyl dehydrogenase: dld (110983680).
5) From the product of step 3: 3-Methylbutanoyl-CoA => 3-Methylcrotonyl-CoA. 3-Methylbutanoyl-CoA + FAD <=> 3-Methylcrotonyl-CoA + FADH2 (R04095, EC 1.3.8.4, 1.3.8.7). Catalysed by acyl-CoA dehydrogenase: 110975775; isovaleryl-CoA dehydrogenase: 110977595.
6) 3-Methylcrotonyl-CoA => 3-Methylglutaconyl-CoA. ATP + 3-Methylcrotonyl-CoA + HCO3- <=> ADP + Orthophosphate + 3-Methylglutaconyl-CoA (R04138, EC 6.4.1.4). Catalysed by 3-methylcrotonyl-CoA carboxylase alpha subunit: mccc1 (110977839); 3-methylcrotonyl-CoA carboxylase beta subunit: 110975979, 110982822.
7) 3-Methylglutaconyl-CoA <=> (S)-3-Hydroxy-3-methylglutaryl-CoA. (S)-3-Hydroxy-3-methylglutaryl-CoA <=> 3-Methylglutaconyl-CoA + H2O (R02085, EC 4.2.1.18). Catalysed by methylglutaconyl-CoA hydratase: auh (110982111).
8) (S)-3-Hydroxy-3-methylglutaryl-CoA => Acetoacetate. (S)-3-Hydroxy-3-methylglutaryl-CoA <=> Acetyl-CoA + Acetoacetate (R01360, EC 4.1.3.4). Catalysed by hydroxymethylglutaryl-CoA lyase: 110981699.

## Propanoyl-CoA metabolism, propanoyl-CoA => succinyl-CoA (module M00741, complete in this genome)
1) Propanoyl-CoA => (S)-Methylmalonyl-CoA. ATP + Propanoyl-CoA + HCO3- <=> ADP + Orthophosphate + (S)-Methylmalonyl-CoA (R01859, EC 6.4.1.3). Catalysed by propionyl-CoA carboxylase alpha subunit: pcca (110981029); propionyl-CoA carboxylase beta subunit: pccb (110983592).
2) (S)-Methylmalonyl-CoA <=> (R)-Methylmalonyl-CoA. (R)-Methylmalonyl-CoA <=> (S)-Methylmalonyl-CoA (R02765, EC 5.1.99.1). Catalysed by methylmalonyl-CoA/ethylmalonyl-CoA epimerase: mcee (110988969).
3) (R)-Methylmalonyl-CoA <=> Succinyl-CoA (R00833, EC 5.4.99.2). Catalysed by methylmalonyl-CoA mutase: mmut (110973419).

## Further reactions
  3-Methyl-2-oxobutanoic acid + Thiamin diphosphate => 2-Methyl-1-hydroxypropyl-ThPP. 3-Methyl-2-oxobutanoic acid + Thiamin diphosphate <=> 2-Methyl-1-hydroxypropyl-ThPP + CO2 (R07599, EC 1.2.4.4). Catalysed by 2-oxoisovalerate dehydrogenase E1 component subunit alpha: bckdha; 2-oxoisovalerate dehydrogenase E1 component subunit beta: 110974428.
  2-Methyl-1-hydroxypropyl-ThPP + Enzyme N6-(lipoyl)lysine <=> [Dihydrolipoyllysine-residue (2-methylpropanoyl)transferase] S-(2-methylpropanoyl)dihydrolipoyllysine + Thiamin diphosphate (R07600, EC 1.2.4.4). Catalysed by 2-oxoisovalerate dehydrogenase E1 component subunit alpha: bckdha; 2-oxoisovalerate dehydrogenase E1 component subunit beta: 110974428.
  (S)-3-Methyl-2-oxopentanoic acid + Thiamin diphosphate => 2-Methyl-1-hydroxybutyl-ThPP. (S)-3-Methyl-2-oxopentanoic acid + Thiamin diphosphate <=> 2-Methyl-1-hydroxybutyl-ThPP + CO2 (R07603, EC 1.2.4.4). Catalysed by 2-oxoisovalerate dehydrogenase E1 component subunit alpha: bckdha; 2-oxoisovalerate dehydrogenase E1 component subunit beta: 110974428.
  Enzyme N6-(lipoyl)lysine + 2-Methyl-1-hydroxybutyl-ThPP => [Dihydrolipoyllysine-residue (2-methylpropanoyl)transferase] S-(2-methylbutanoyl)dihydrolipoyllysine + Thiamin diphosphate. 2-Methyl-1-hydroxybutyl-ThPP + Enzyme N6-(lipoyl)lysine <=> [Dihydrolipoyllysine-residue (2-methylpropanoyl)transferase] S-(2-methylbutanoyl)dihydrolipoyllysine + Thiamin diphosphate (R07604, EC 1.2.4.4). Catalysed by 2-oxoisovalerate dehydrogenase E1 component subunit alpha: bckdha; 2-oxoisovalerate dehydrogenase E1 component subunit beta: 110974428.
  [Dihydrolipoyllysine-residue (2-methylpropanoyl)transferase] S-(2-methylbutanoyl)dihydrolipoyllysine => (S)-2-Methylbutanoyl-CoA + Enzyme N6-(dihydrolipoyl)lysine. (S)-2-Methylbutanoyl-CoA + Enzyme N6-(dihydrolipoyl)lysine <=> CoA + [Dihydrolipoyllysine-residue (2-methylpropanoyl)transferase] S-(2-methylbutanoyl)dihydrolipoyllysine (R03174, EC 2.3.1.168). Catalysed by 2-oxoisovalerate dehydrogenase E2 component (dihydrolipoyl transacylase): dbt.
  (S)-2-Methylbutanoyl-CoA => 2-Methylbut-2-enoyl-CoA. (S)-2-Methylbutanoyl-CoA + Acceptor <=> 2-Methylbut-2-enoyl-CoA + Reduced acceptor (R03172, EC 1.3.8.1, 1.3.8.5, 1.3.8.7). Catalysed by butyryl-CoA dehydrogenase: acads (110980734); acyl-CoA dehydrogenase: 110975775; short-chain 2-methylacyl-CoA dehydrogenase: acadsb (110988182).
  2-Methylbut-2-enoyl-CoA => (2S,3S)-3-Hydroxy-2-methylbutanoyl-CoA. (2S,3S)-3-Hydroxy-2-methylbutanoyl-CoA <=> 2-Methylbut-2-enoyl-CoA + H2O (R04204, EC 4.2.1.17). Catalysed by enoyl-CoA hydratase: echs1 (110986119); enoyl-CoA hydratase / 3-hydroxyacyl-CoA dehydrogenase / 3,2-trans-enoyl-CoA isomerase: 110973407; enoyl-CoA hydratase / long-chain 3-hydroxyacyl-CoA dehydrogenase: hadha (110978691).
  (2S,3S)-3-Hydroxy-2-methylbutanoyl-CoA <=> 2-Methylacetoacetyl-CoA. (2S,3S)-3-Hydroxy-2-methylbutanoyl-CoA + NAD+ <=> 2-Methylacetoacetyl-CoA + NADH + H+ (R04203, EC 1.1.1.178, 1.1.1.35). Catalysed by 3-hydroxyacyl-CoA dehydrogenase: hadh (110986845); enoyl-CoA hydratase / 3-hydroxyacyl-CoA dehydrogenase / 3,2-trans-enoyl-CoA isomerase: 110973407; 3-hydroxyacyl-CoA dehydrogenase / 3-hydroxy-2-methylbutyryl-CoA dehydrogenase: hsd17b10 (110974895).
  2-Methylacetoacetyl-CoA => Propanoyl-CoA + Acetyl-CoA. Propanoyl-CoA + Acetyl-CoA <=> CoA + 2-Methylacetoacetyl-CoA (R00927, EC 2.3.1.16). Catalysed by acetyl-CoA acyltransferase 2: 110982367; acetyl-CoA acyltransferase: hadhb (110978726); acetyl-CoA acyltransferase 1: 110989318.
  Acetyl-CoA <=> Acetoacetyl-CoA. 2 Acetyl-CoA <=> CoA + Acetoacetyl-CoA (R00238, EC 2.3.1.16, 2.3.1.9). Catalysed by acetyl-CoA C-acetyltransferase: acat1 (110984634), 110989146; acetyl-CoA acyltransferase 2: 110982367; acetyl-CoA acyltransferase: hadhb; acetyl-CoA acyltransferase 1: 110989318.
  Acetyl-CoA + Acetoacetyl-CoA => (S)-3-Hydroxy-3-methylglutaryl-CoA. (S)-3-Hydroxy-3-methylglutaryl-CoA + CoA <=> Acetyl-CoA + H2O + Acetoacetyl-CoA (R01978, EC 2.3.3.10). Catalysed by hydroxymethylglutaryl-CoA synthase: hmgcs1 (110985133).
  [Dihydrolipoyllysine-residue (2-methylpropanoyl)transferase] S-(2-methylpropanoyl)dihydrolipoyllysine => 2-Methylpropanoyl-CoA + Enzyme N6-(dihydrolipoyl)lysine. 2-Methylpropanoyl-CoA + Enzyme N6-(dihydrolipoyl)lysine <=> CoA + [Dihydrolipoyllysine-residue (2-methylpropanoyl)transferase] S-(2-methylpropanoyl)dihydrolipoyllysine (R02662, EC 2.3.1.168). Catalysed by 2-oxoisovalerate dehydrogenase E2 component (dihydrolipoyl transacylase): dbt.
  2-Methylpropanoyl-CoA => 2-Methylprop-2-enoyl-CoA. 2-Methylpropanoyl-CoA + Acceptor <=> 2-Methylprop-2-enoyl-CoA + Reduced acceptor (R02661, EC 1.3.8.1, 1.3.8.5, 1.3.8.7, 1.3.99.-). Catalysed by butyryl-CoA dehydrogenase: acads; acyl-CoA dehydrogenase: 110975775; short-chain 2-methylacyl-CoA dehydrogenase: acadsb; isobutyryl-CoA dehydrogenase: 110973067.
  2-Methylprop-2-enoyl-CoA => (S)-3-Hydroxyisobutyryl-CoA. 2-Methylprop-2-enoyl-CoA + H2O <=> (S)-3-Hydroxyisobutyryl-CoA (R04224, EC 4.2.1.17). Catalysed by enoyl-CoA hydratase: echs1; enoyl-CoA hydratase / 3-hydroxyacyl-CoA dehydrogenase / 3,2-trans-enoyl-CoA isomerase: 110973407; enoyl-CoA hydratase / long-chain 3-hydroxyacyl-CoA dehydrogenase: hadha.
  (S)-3-Hydroxyisobutyryl-CoA => (S)-3-Hydroxyisobutyrate. (S)-3-Hydroxyisobutyryl-CoA + H2O <=> CoA + (S)-3-Hydroxyisobutyrate (R05064, EC 3.1.2.4). Catalysed by 3-hydroxyisobutyryl-CoA hydrolase: hibch (110977383).
  (S)-3-Hydroxyisobutyrate <=> (S)-Methylmalonate semialdehyde. (S)-3-Hydroxyisobutyrate + NAD+ <=> (S)-Methylmalonate semialdehyde + NADH + H+ (R05066, EC 1.1.1.31). Catalysed by 3-hydroxyisobutyrate dehydrogenase: hibadh (110987285).
  (S)-Methylmalonate semialdehyde => Methylmalonate. (S)-Methylmalonate semialdehyde + NAD+ + H2O <=> Methylmalonate + NADH + H+ (R03869, EC 1.2.1.3). Catalysed by aldehyde dehydrogenase (NAD+): 110980365, 110987489, 110991022, aldh16a1 (110991213); aldehyde dehydrogenase family 9 member A1: LOC110988120 (110988120); aldehyde dehydrogenase family 7 member A1: aldh7a1 (110981183).
  Methylmalonate => (R)-Methylmalonyl-CoA. Methylmalonate + CoA + ATP <=> (R)-Methylmalonyl-CoA + AMP + Diphosphate (R03383, EC 6.2.1.-). Catalysed by malonyl-CoA/methylmalonyl-CoA synthetase: acsf3 (110973722).
  3-Methylcrotonyl-CoA <=> 3-Hydroxyisovaleryl-CoA. 3-Hydroxyisovaleryl-CoA <=> 3-Methylcrotonyl-CoA + H2O (R04137, EC 4.2.1.17). Catalysed by enoyl-CoA hydratase: echs1; enoyl-CoA hydratase / 3-hydroxyacyl-CoA dehydrogenase / 3,2-trans-enoyl-CoA isomerase: 110973407; enoyl-CoA hydratase / long-chain 3-hydroxyacyl-CoA dehydrogenase: hadha.
  Acetoacetate <=> Acetoacetyl-CoA. Succinyl-CoA + Acetoacetate <=> Succinate + Acetoacetyl-CoA (R00410, EC 2.8.3.5). Catalysed by 3-oxoacid CoA-transferase: LOC110989387 (110989387).
  Acetoacetate => Acetoacetyl-CoA. ATP + Acetoacetate + CoA <=> AMP + Diphosphate + Acetoacetyl-CoA (R01357, EC 6.2.1.16). Catalysed by acetoacetyl-CoA synthetase: aacs (110980714).
  L-Valine <=> 3-Methyl-2-oxobutanoic acid. L-Valine + 2-Oxoglutarate <=> 3-Methyl-2-oxobutanoic acid + L-Glutamate (R01214, EC 2.6.1.42). Catalysed by branched-chain amino acid aminotransferase: 110975395.
  (R)-3-Amino-2-methylpropanoate <=> 2-Methyl-3-oxopropanoate. (R)-3-Amino-2-methylpropanoate + Pyruvate <=> 2-Methyl-3-oxopropanoate + L-Alanine (R02050, EC 2.6.1.40). Catalysed by alanine-glyoxylate transaminase / (R)-3-amino-2-methylpropionate-pyruvate transaminase: agxt2 (110989783).
  2-Methyl-3-oxopropanoate => Propanoyl-CoA. 2-Methyl-3-oxopropanoate + CoA + NAD+ <=> Propanoyl-CoA + CO2 + NADH + H+ (R00922, EC 1.2.1.27). Catalysed by malonate-semialdehyde dehydrogenase (acetylating) / methylmalonate-semialdehyde dehydrogenase: aldh6a1 (110980613).
  L-Isoleucine <=> (S)-3-Methyl-2-oxopentanoic acid. L-Isoleucine + 2-Oxoglutarate <=> (S)-3-Methyl-2-oxopentanoic acid + L-Glutamate (R02199, EC 2.6.1.42). Catalysed by branched-chain amino acid aminotransferase: 110975395.
  L-3-Aminoisobutanoate <=> (S)-Methylmalonate semialdehyde. L-3-Aminoisobutanoate + 2-Oxoglutarate <=> (S)-Methylmalonate semialdehyde + L-Glutamate (R04188, EC 2.6.1.22). Catalysed by 4-aminobutyrate aminotransferase / (S)-3-amino-2-methylpropionate transaminase: 110980268, 110980372, 110981991.

## Compounds on the reference map, across all species
Acetyl-CoA; Thiamin diphosphate; Succinyl-CoA; Propanoyl-CoA; L-Leucine; 3-Methyl-2-oxobutanoic acid; Acetoacetate; L-Valine; 4-Methyl-2-oxopentanoate; Acetoacetyl-CoA; 2-Methyl-3-oxopropanoate; (S)-3-Hydroxy-3-methylglutaryl-CoA; L-Isoleucine; 2-Methylpropanoyl-CoA; (S)-3-Methyl-2-oxopentanoic acid; (S)-Methylmalonyl-CoA; (R)-3-Amino-2-methylpropanoate; (R)-Methylmalonyl-CoA; Methylmalonate; 3-Methylbutanoyl-CoA; 3-Methylcrotonyl-CoA; 3-Methylglutaconyl-CoA; L-3-Aminoisobutanoate; 2-Methylacetoacetyl-CoA; 2-Methylbut-2-enoyl-CoA; 2-Methylprop-2-enoyl-CoA; (2S,3S)-3-Hydroxy-2-methylbutanoyl-CoA; Branched chain fatty acid; 3-Hydroxyisovaleryl-CoA; (S)-3-Hydroxyisobutyryl-CoA; (S)-3-Hydroxyisobutyrate; (S)-Methylmalonate semialdehyde; Enzyme N6-(lipoyl)lysine; Enzyme N6-(dihydrolipoyl)lysine; 3-Methyl-1-hydroxybutyl-ThPP; [Dihydrolipoyllysine-residue (2-methylpropanoyl)transferase] S-(3-methylbutanoyl)dihydrolipoyllysine; 2-Methyl-1-hydroxypropyl-ThPP; [Dihydrolipoyllysine-residue (2-methylpropanoyl)transferase] S-(2-methylpropanoyl)dihydrolipoyllysine; 2-Methyl-1-hydroxybutyl-ThPP; [Dihydrolipoyllysine-residue (2-methylpropanoyl)transferase] S-(2-methylbutanoyl)dihydrolipoyllysine; (S)-2-Methylbutanoyl-CoA; 3-Hydroxyisovalerate

## Modules complete in this genome
  Leucine degradation, leucine => acetoacetate + acetyl-CoA (M00036)
  Propanoyl-CoA metabolism, propanoyl-CoA => succinyl-CoA (M00741)

## Related pathways
  Citrate cycle (TCA cycle); Pyrimidine metabolism; Valine, leucine and isoleucine biosynthesis; Propanoate metabolism; Terpenoid backbone biosynthesis
